AGORA2 Brevundimonas subvibrioides ATCC 15264: Transport, periplasmatic
Organism: Brevundimonas subvibrioides ATCC 15264
199 reactions.

1. meso-2,6-Diaminoheptanedioate diffusion extracellular to periplasm (26DAP_Mtex)
   meso-2,6-Diaminoheptanedioate [extracellular space] <=> meso-2,6-Diaminoheptanedioate [periplasm]

2. M-diaminopimelic acid ABC transport, periplasmatic (DAPabcpp)
   meso-2,6-Diaminoheptanedioate [periplasm] + ATP [cytosol] + H2O [cytosol] => meso-2,6-Diaminoheptanedioate [cytosol] + ADP [cytosol] + H+ [cytosol] + phosphate [cytosol]

3. 2-Hydroxyphenylacetate diffusion extracellular to periplasm (2HYOXPLACtex)
   2-Hydroxyphenylacetate [extracellular space] <=> 2-Hydroxyphenylacetate [periplasm]

4. 2-Hydroxyphenylacetate transport in via proton symport reversible, periplasmatic (2HYOXPLACt2rpp)
   2-Hydroxyphenylacetate [periplasm] + H+ [periplasm] <=> 2-Hydroxyphenylacetate [cytosol] + H+ [cytosol]

5. Adenosine diffusion extracellular to periplasm (ADNtex)
   Adenosine [extracellular space] <=> Adenosine [periplasm]

6. Adenosine Transport Cnt3, periplasmatic (ADNCNT3tcpp)
   Adenosine [periplasm] + H+ [periplasm] <=> Adenosine [cytosol] + H+ [cytosol]

7. Adenosylcobalamin diffusion extracellular to periplasm (ADOCBLtex)
   Adenosylcobalamin [extracellular space] <=> Adenosylcobalamin [periplasm]

8. Adenosylcobalamin transport via ABC system, periplasmatic (ADOCBLabcpp)
   Adenosylcobalamin [periplasm] + ATP [cytosol] + H2O [cytosol] => Adenosylcobalamin [cytosol] + ADP [cytosol] + H+ [cytosol] + phosphate [cytosol]

9. 2-Oxoglutarate diffusion extracellular to periplasm (AKGtex)
   2-Oxoglutarate [extracellular space] <=> 2-Oxoglutarate [periplasm]

10. 2-oxoglutarate reversible transport via symport, periplasmatic (AKGt2rpp)
   2-Oxoglutarate [periplasm] + H+ [periplasm] <=> 2-Oxoglutarate [cytosol] + H+ [cytosol]

11. L-alanyl-L-aspartate diffusion extracellular to periplasm (ALAASPtex)
   L-alanyl-L-aspartate [extracellular space] <=> L-alanyl-L-aspartate [periplasm]

12. L-alanyl-L-aspartate transport via ABC system, periplasmatic (ALAASPabcpp)
   L-alanyl-L-aspartate [periplasm] + ATP [cytosol] + H2O [cytosol] => ADP [cytosol] + L-alanyl-L-aspartate [cytosol] + H+ [cytosol] + phosphate [cytosol]

13. L-alanyl-L-glutamine diffusion extracellular to periplasm (ALAGLNtex)
   L-alanyl-L-glutamine [extracellular space] <=> L-alanyl-L-glutamine [periplasm]

14. L-alanyl-L-glutamine transport via ABC system, periplasmatic (ALAGLNabcpp)
   L-alanyl-L-glutamine [periplasm] + ATP [cytosol] + H2O [cytosol] => ADP [cytosol] + L-alanyl-L-glutamine [cytosol] + H+ [cytosol] + phosphate [cytosol]

15. L-alanyl-L-glutamate diffusion extracellular to periplasm (ALAGLUtex)
   L-alanyl-L-glutamate [extracellular space] <=> L-alanyl-L-glutamate [periplasm]

16. L-alanyl-L-glutamate transport via ABC system, periplasmatic (ALAGLUabcpp)
   L-alanyl-L-glutamate [periplasm] + ATP [cytosol] + H2O [cytosol] => ADP [cytosol] + L-alanyl-L-glutamate [cytosol] + H+ [cytosol] + phosphate [cytosol]

17. L-alanylglycine diffusion extracellular to periplasm (ALAGLYtex)
   L-alanylglycine [extracellular space] <=> L-alanylglycine [periplasm]

18. L-alanylglycine transport via ABC system, periplasmatic (ALAGLYabcpp)
   L-alanylglycine [periplasm] + ATP [cytosol] + H2O [cytosol] => ADP [cytosol] + L-alanylglycine [cytosol] + H+ [cytosol] + phosphate [cytosol]

19. L-alanyl-L-histidine diffusion extracellular to periplasm (ALAHIStex)
   L-alanyl-L-histidine [extracellular space] <=> L-alanyl-L-histidine [periplasm]

20. L-alanyl-L-histidine transport via ABC system, periplasmatic (ALAHISabcpp)
   L-alanyl-L-histidine [periplasm] + ATP [cytosol] + H2O [cytosol] => ADP [cytosol] + L-alanyl-L-histidine [cytosol] + H+ [cytosol] + phosphate [cytosol]

21. L-alanyl-L-leucine diffusion extracellular to periplasm (ALALEUtex)
   L-alanyl-L-leucine [extracellular space] <=> L-alanyl-L-leucine [periplasm]

22. L-alanyl-L-leucine transport via ABC system, periplasmatic (ALALEUabcpp)
   L-alanyl-L-leucine [periplasm] + ATP [cytosol] + H2O [cytosol] => ADP [cytosol] + L-alanyl-L-leucine [cytosol] + H+ [cytosol] + phosphate [cytosol]

23. L-alanyl-L-threonine diffusion extracellular to periplasm (ALATHRtex)
   L-alanyl-L-threonine [extracellular space] <=> L-alanyl-L-threonine [periplasm]

24. L-alanyl-L-threonine transport via ABC system, periplasmatic (ALATHRabcpp)
   L-alanyl-L-threonine [periplasm] + ATP [cytosol] + H2O [cytosol] => ADP [cytosol] + L-alanyl-L-threonine [cytosol] + H+ [cytosol] + phosphate [cytosol]

25. L-alanine diffusion extracellular to periplasm (ALA_Ltex)
   L-alanine [extracellular space] <=> L-alanine [periplasm]

26. L-Alanine Reversible Transport via Proton Symport, periplasmatic (ALAt2rpp)
   L-alanine [periplasm] + H+ [periplasm] <=> L-alanine [cytosol] + H+ [cytosol]

27. D-Arabinose diffusion extracellular to periplasm (ARAB_Dtex)
   D-Arabinose [extracellular space] <=> D-Arabinose [periplasm]

28. D-Arabinose transport via proton symport, periplasmatic (ARABDt2pp)
   D-Arabinose [periplasm] + H+ [periplasm] <=> D-Arabinose [cytosol] + H+ [cytosol]

29. L-asparagine diffusion extracellular to periplasm (ASN_Ltex)
   L-asparagine [extracellular space] <=> L-asparagine [periplasm]

30. L-asparagine reversible transport via proton symport, periplasmatic (ASNt2rpp)
   L-asparagine [periplasm] + H+ [periplasm] <=> L-asparagine [cytosol] + H+ [cytosol]

31. L-aspartate diffusion extracellular to periplasm (ASP_Ltex)
   L-aspartate [extracellular space] <=> L-aspartate [periplasm]

32. L-aspartate transport via ABC system, periplasmatic (ASPabcpp), EC 3.6.3.21
   L-aspartate [periplasm] + ATP [cytosol] + H2O [cytosol] => ADP [cytosol] + L-aspartate [cytosol] + H+ [cytosol] + phosphate [cytosol]

33. calcium(2+) diffusion extracellular to periplasm (CA2tex), EC 3.6.3.8
   calcium(2+) [extracellular space] <=> calcium(2+) [periplasm]

34. Calcium transport via proton antiport, irreversible, periplasmatic (CAt4ipp)
   calcium(2+) [periplasm] + H+ [cytosol] => calcium(2+) [cytosol] + H+ [periplasm]

35. Cob(I)alamin diffusion extracellular to periplasm (CBL1tex)
   Cob(I)alamin [extracellular space] <=> Cob(I)alamin [periplasm]

36. Cob(1)alamin transport via ABC system, periplasmatic (CBL1abcpp), EC 3.6.3.33
   ATP [cytosol] + Cob(I)alamin [periplasm] + H2O [cytosol] => ADP [cytosol] + Cob(I)alamin [cytosol] + H+ [cytosol] + phosphate [cytosol]

37. Cob(II)alamin diffusion extracellular to periplasm (CBL2tex)
   Cob(II)alamin [extracellular space] <=> Cob(II)alamin [periplasm]

38. Cob(II)alamin transport via ABC system, periplasmatic (CBL2abcpp)
   ATP [cytosol] + Cob(II)alamin [periplasm] + H2O [cytosol] => ADP [cytosol] + Cob(II)alamin [cytosol] + H+ [cytosol] + phosphate [cytosol]

39. cadmium transport out via ABC system, periplasmatic (CD2abc1pp)
   ATP [cytosol] + Cadmium [cytosol] + H2O [cytosol] => ADP [cytosol] + Cadmium [periplasm] + H+ [cytosol] + phosphate [cytosol]

40. cadmium transport out via antiport, reversible, periplasmatic (CD2t6rpp)
   Cadmium [cytosol] + H+ [periplasm] + potassium [periplasm] <=> Cadmium [periplasm] + H+ [cytosol] + potassium [cytosol]

41. Cadmium diffusion extracellular to periplasm (CD2tex)
   Cadmium [extracellular space] <=> Cadmium [periplasm]

42. potassium transport via uniport reversible (facilitated diffusion), periplasmatic (Kt1rpp)
   potassium [periplasm] <=> potassium [cytosol]

43. ZN2t4, periplasmatic (ZN2t4pp)
   H+ [periplasm] + potassium [periplasm] + Zinc [cytosol] <=> H+ [cytosol] + potassium [cytosol] + Zinc [periplasm]

44. Zinc diffusion extracellular to periplasm (ZN2tex)
   Zinc [extracellular space] <=> Zinc [periplasm]

45. L-cysteinylglycine diffusion extracellular to periplasm (CGLYtex)
   L-cysteinylglycine [extracellular space] <=> L-cysteinylglycine [periplasm]

46. L-cysteinylglycine transport via ABC system, periplasmatic (CGLYabcpp)
   ATP [cytosol] + L-cysteinylglycine [periplasm] + H2O [cytosol] => ADP [cytosol] + L-cysteinylglycine [cytosol] + H+ [cytosol] + phosphate [cytosol]

47. Chloride diffusion extracellular to periplasm (CLtex)
   Chloride [extracellular space] <=> Chloride [periplasm]

48. Major Facilitator(MFS) TCDB:2.A.1.14.6, periplasmatic (r2137pp)
   Chloride [periplasm] <=> Chloride [cytosol]

49. carbon dioxide diffusion extracellular to periplasm (CO2tex)
   CO2 [extracellular space] <=> CO2 [periplasm]

50. CO2 Transporter via Diffusion, periplasmatic (CO2tpp)
   CO2 [periplasm] <=> CO2 [cytosol]

51. Co2+ diffusion extracellular to periplasm (COBALT2tex)
   Co2+ [extracellular space] <=> Co2+ [periplasm]

52. cobalt transport in/out via permease (no H+), periplasmatic (COBALTt5pp)
   Co2+ [cytosol] <=> Co2+ [periplasm]

53. Cu2+ diffusion extracellular to periplasm (CU2tex)
   Cu2+ [extracellular space] <=> Cu2+ [periplasm]

54. Copper transport via ABC system, periplasmatic (Cuabcpp)
   ATP [cytosol] + Cu2+ [periplasm] + H2O [cytosol] => ADP [cytosol] + Cu2+ [cytosol] + H+ [cytosol] + phosphate [cytosol]

55. Copper export via ATPase, periplasmatic (Cut1pp)
   ATP [cytosol] + Cu2+ [cytosol] + H2O [cytosol] => ADP [cytosol] + Cu2+ [periplasm] + H+ [cytosol] + phosphate [cytosol]

56. Cytidine diffusion extracellular to periplasm (CYTDtex)
   Cytidine [extracellular space] <=> Cytidine [periplasm]

57. Cytidine Transport in via Proton Symport, Reversible, periplasmatic (CYTDt2rpp)
   Cytidine [periplasm] + H+ [periplasm] <=> Cytidine [cytosol] + H+ [cytosol]

58. diacetyl transport out via proton antiport, periplasmatic (DACTt3pp)
   Diacetyl [cytosol] + H+ [periplasm] => Diacetyl [periplasm] + H+ [cytosol]

59. Diacetyl diffusion extracellular to periplasm (DIACTtex)
   Diacetyl [extracellular space] <=> Diacetyl [periplasm]

60. 2-deoxyadenosine diffusion extracellular to periplasm (DAD_2tex)
   2-deoxyadenosine [extracellular space] <=> 2-deoxyadenosine [periplasm]

61. deoxyadenosine transport in via proton symport reversible, periplasmatic (DADNt2rpp)
   2-deoxyadenosine [periplasm] + H+ [periplasm] <=> 2-deoxyadenosine [cytosol] + H+ [cytosol]

62. Deoxycytidine diffusion extracellular to periplasm (DCYTtex)
   Deoxycytidine [extracellular space] <=> Deoxycytidine [periplasm]

63. deoxycytidine transport in via proton symport reversible, periplasmatic (DCYTt2rpp)
   Deoxycytidine [periplasm] + H+ [periplasm] <=> Deoxycytidine [cytosol] + H+ [cytosol]

64. Deoxyguanosine diffusion extracellular to periplasm (DGSNtex)
   Deoxyguanosine [extracellular space] <=> Deoxyguanosine [periplasm]

65. deoxyguanosine transport in via proton symport, periplasmatic (DGSNt2pp)
   Deoxyguanosine [periplasm] + H+ [periplasm] => Deoxyguanosine [cytosol] + H+ [cytosol]

66. Deoxyinosine diffusion extracellular to periplasm (DINtex)
   Deoxyinosine [extracellular space] <=> Deoxyinosine [periplasm]

67. deoxyinosine transport in via proton symport, periplasmatic (DINSt2pp)
   Deoxyinosine [periplasm] + H+ [periplasm] => Deoxyinosine [cytosol] + H+ [cytosol]

68. Deoxyuridine diffusion extracellular to periplasm (DURItex)
   Deoxyuridine [extracellular space] <=> Deoxyuridine [periplasm]

69. deoxyuridine transport in via proton symport, periplasmatic (DURIt2pp)
   Deoxyuridine [periplasm] + H+ [periplasm] => Deoxyuridine [cytosol] + H+ [cytosol]

70. Fe2+ diffusion extracellular to periplasm (FE2tex)
   Fe2+ [extracellular space] <=> Fe2+ [periplasm]

71. iron (II) transport via ABC system, periplasmatic (FE2abcpp)
   ATP [cytosol] + Fe2+ [periplasm] + H2O [cytosol] => ADP [cytosol] + Fe2+ [cytosol] + H+ [cytosol] + phosphate [cytosol]

72. Fe3+ diffusion extracellular to periplasm (FE3tex)
   Fe3+ [extracellular space] <=> Fe3+ [periplasm]

73. iron (III) transport via ABC system, periplasmatic (FE3abcpp), EC 3.6.3.30
   ATP [cytosol] + Fe3+ [periplasm] + H2O [cytosol] => ADP [cytosol] + Fe3+ [cytosol] + H+ [cytosol] + phosphate [cytosol]

74. Fumarate diffusion extracellular to periplasm (FUMtex)
   Fumarate [extracellular space] <=> Fumarate [periplasm]

75. fumarate reversible transport via symport, periplasmatic (FUMt2rpp)
   Fumarate [periplasm] + H+ [periplasm] <=> Fumarate [cytosol] + H+ [cytosol]

76. galacturonate transport in via proton symport, periplasmatic (GALURt2rpp)
   D-Galacturonate [cytosol] + H+ [cytosol] <=> D-Galacturonate [periplasm] + H+ [periplasm]

77. D-Galacturonate diffusion extracellular to periplasm (GALURtex)
   D-Galacturonate [extracellular space] <=> D-Galacturonate [periplasm]

78. D-Galactose diffusion extracellular to periplasm (GALtex)
   D-Galactose [extracellular space] <=> D-Galactose [periplasm]

79. D-galactose transport via ABC system, periplasmatic (GALabcpp), EC 3.6.3.17
   ATP [cytosol] + D-Galactose [periplasm] + H2O [cytosol] => ADP [cytosol] + D-Galactose [cytosol] + H+ [cytosol] + phosphate [cytosol]

80. Galactose Transport (Uniport), periplasmatic (GALt1rpp)
   D-Galactose [periplasm] <=> D-Galactose [cytosol]

81. D-Galactose Transport via Proton Symport, periplasmatic (GALt2_2ipp)
   D-Galactose [periplasm] + 2 H+ [periplasm] => D-Galactose [cytosol] + 2 H+ [cytosol]

82. glycolaldehyde diffusion extracellular to periplasm (GCALDtex)
   glycolaldehyde [extracellular space] <=> glycolaldehyde [periplasm]

83. Glycoaldehydye reversible transport, periplasmatic (GCALDtpp)
   glycolaldehyde [periplasm] <=> glycolaldehyde [cytosol]

84. D-glucuronate diffusion extracellular to periplasm (GLCURtex)
   D-glucuronate [extracellular space] <=> D-glucuronate [periplasm]

85. glucuronate transport in via proton symport, periplasmatic (GLCURt2rpp)
   D-glucuronate [periplasm] + H+ [periplasm] <=> D-glucuronate [cytosol] + H+ [cytosol]

86. D-glucose diffusion extracellular to periplasm (GLC_Dtex)
   D-glucose [extracellular space] <=> D-glucose [periplasm]

87. D-glucose transport via ABC system, periplasmatic (GLCabcpp), EC 3.6.3.17
   ATP [cytosol] + D-glucose [periplasm] + H2O [cytosol] => ADP [cytosol] + D-glucose [cytosol] + H+ [cytosol] + phosphate [cytosol]

88. D-glucose transport in via proton symport, periplasmatic (GLCt2pp)
   D-glucose [periplasm] + H+ [periplasm] => D-glucose [cytosol] + H+ [cytosol]

89. L-glutamate diffusion extracellular to periplasm (GLU_Ltex)
   L-glutamate [extracellular space] <=> L-glutamate [periplasm]

90. L-glutamate transport via ABC system, periplasmatic (GLUabcpp), EC 3.6.3.21
   ATP [cytosol] + L-glutamate [periplasm] + H2O [cytosol] => ADP [cytosol] + L-glutamate [cytosol] + H+ [cytosol] + phosphate [cytosol]

91. L-glutamate transport via proton symport, reversible, periplasmatic (GLUt2rpp)
   L-glutamate [periplasm] + H+ [periplasm] <=> L-glutamate [cytosol] + H+ [cytosol]

92. Major Facilitator (Mfs) Tcdb:2.A.18.6.3, periplasmatic (r1144pp)
   L-glutamate [periplasm] + Sodium [periplasm] => L-glutamate [cytosol] + Sodium [cytosol]

93. Glycyl-L-asparagine diffusion extracellular to periplasm (GLYASNtex)
   Glycyl-L-asparagine [extracellular space] <=> Glycyl-L-asparagine [periplasm]

94. Glycyl-L-asparagine transport via ABC system, periplasmatic (GLYASNabcpp)
   ATP [cytosol] + Glycyl-L-asparagine [periplasm] + H2O [cytosol] => ADP [cytosol] + Glycyl-L-asparagine [cytosol] + H+ [cytosol] + phosphate [cytosol]

95. Glycyl-L-aspartate diffusion extracellular to periplasm (GLYASPtex)
   Glycyl-L-aspartate [extracellular space] <=> Glycyl-L-aspartate [periplasm]

96. Glycyl-L-aspartate transport via ABC system, periplasmatic (GLYASPabcpp)
   ATP [cytosol] + Glycyl-L-aspartate [periplasm] + H2O [cytosol] => ADP [cytosol] + Glycyl-L-aspartate [cytosol] + H+ [cytosol] + phosphate [cytosol]

97. Gly-Cys diffusion extracellular to periplasm (GLYCYStex)
   Gly-Cys [extracellular space] <=> Gly-Cys [periplasm]

98. Gly-Cys ABC transporter, periplasmatic (GLYCYSabcpp)
   ATP [cytosol] + Gly-Cys [periplasm] + H2O [cytosol] => ADP [cytosol] + Gly-Cys [cytosol] + H+ [cytosol] + phosphate [cytosol]

99. Glycyl-L-glutamine diffusion extracellular to periplasm (GLYGLNtex)
   Glycyl-L-glutamine [extracellular space] <=> Glycyl-L-glutamine [periplasm]

100. Glycyl-L-glutamine transport via ABC system, periplasmatic (GLYGLNabcpp)
   ATP [cytosol] + Glycyl-L-glutamine [periplasm] + H2O [cytosol] => ADP [cytosol] + Glycyl-L-glutamine [cytosol] + H+ [cytosol] + phosphate [cytosol]

101. Glycyl-L-glutamate diffusion extracellular to periplasm (GLYGLUtex)
   Glycyl-L-glutamate [extracellular space] <=> Glycyl-L-glutamate [periplasm]

102. Glycyl-L-glutamate transport via ABC system, periplasmatic (GLYGLUabcpp)
   ATP [cytosol] + Glycyl-L-glutamate [periplasm] + H2O [cytosol] => ADP [cytosol] + Glycyl-L-glutamate [cytosol] + H+ [cytosol] + phosphate [cytosol]

103. Glycylleucine diffusion extracellular to periplasm (GLYLEUtex)
   Glycylleucine [extracellular space] <=> Glycylleucine [periplasm]

104. Transport of Glycylleucine by the Apical Pept1 Amino Acid Transporters, periplasmatic (GLYLEUPEPT1tcpp)
   Glycylleucine [periplasm] + H+ [periplasm] => Glycylleucine [cytosol] + H+ [cytosol]

105. Glycyl-L-methionine diffusion extracellular to periplasm (GLYMETtex)
   Glycyl-L-methionine [extracellular space] <=> Glycyl-L-methionine [periplasm]

106. Glycyl-L-methionine transport via ABC system, periplasmatic (GLYMETabcpp)
   ATP [cytosol] + Glycyl-L-methionine [periplasm] + H2O [cytosol] => ADP [cytosol] + Glycyl-L-methionine [cytosol] + H+ [cytosol] + phosphate [cytosol]

107. Glycylphenylalanine diffusion extracellular to periplasm (GLYPHEtex)
   Glycylphenylalanine [extracellular space] <=> Glycylphenylalanine [periplasm]

108. Glycyl-L-phenylalanine transport via ABC system, periplasmatic (GLYPHEabcpp)
   ATP [cytosol] + Glycylphenylalanine [periplasm] + H2O [cytosol] => ADP [cytosol] + Glycylphenylalanine [cytosol] + H+ [cytosol] + phosphate [cytosol]

109. Glycylproline diffusion extracellular to periplasm (GLYPROtex)
   Glycylproline [extracellular space] <=> Glycylproline [periplasm]

110. Glycyl-L-proline transport via ABC system, periplasmatic (GLYPROabcpp)
   ATP [cytosol] + Glycylproline [periplasm] + H2O [cytosol] => ADP [cytosol] + Glycylproline [cytosol] + H+ [cytosol] + phosphate [cytosol]

111. Glycyl-L-tyrosine diffusion extracellular to periplasm (GLYTYRtex)
   Glycyl-L-tyrosine [extracellular space] <=> Glycyl-L-tyrosine [periplasm]

112. Glycyl-L-tyrosine transport via ABC system, periplasmatic (GLYTYRabcpp)
   ATP [cytosol] + Glycyl-L-tyrosine [periplasm] + H2O [cytosol] => ADP [cytosol] + Glycyl-L-tyrosine [cytosol] + H+ [cytosol] + phosphate [cytosol]

113. Water diffusion extracellular to periplasm (H2Otex)
   H2O [extracellular space] <=> H2O [periplasm]

114. H2O Transport via Diffusion, periplasmatic (H2Otpp)
   H2O [periplasm] <=> H2O [cytosol]

115. Hexadecanoate (n-C16:0) diffusion extracellular to periplasm (HDCAtex)
   Hexadecanoate (n-C16:0) [extracellular space] <=> Hexadecanoate (n-C16:0) [periplasm]

116. Hexadecanoate transport via proton symport, periplasmatic (HDCAt2pp)
   H+ [periplasm] + Hexadecanoate (n-C16:0) [periplasm] => H+ [cytosol] + Hexadecanoate (n-C16:0) [cytosol]

117. Mercury (Hg+2) ABC transporter, periplasmatic (HG2abcpp)
   ATP [cytosol] + H2O [cytosol] + Hg2+ [cytosol] => ADP [cytosol] + H+ [cytosol] + Hg2+ [periplasm] + phosphate [cytosol]

118. Hg2+ diffusion extracellular to periplasm (HG2tex)
   Hg2+ [extracellular space] <=> Hg2+ [periplasm]

119. proton diffusion extracellular to periplasm (Htex)
   H+ [extracellular space] <=> H+ [periplasm]

120. Inosine diffusion extracellular to periplasm (INStex)
   Inosine [extracellular space] <=> Inosine [periplasm]

121. Inosine Transport in via Proton Symport, Reversible, periplasmatic (INSt2pp)
   H+ [periplasm] + Inosine [periplasm] <=> H+ [cytosol] + Inosine [cytosol]

122. potassium diffusion extracellular to periplasm (Ktex)
   potassium [extracellular space] <=> potassium [periplasm]

123. Lactulose diffusion extracellular to periplasm (LACTLtex)
   Lactulose [extracellular space] <=> Lactulose [periplasm]

124. Lactulose transport via proton symport, periplasmatic (LACTLtpp)
   H+ [periplasm] + Lactulose [periplasm] <=> H+ [cytosol] + Lactulose [cytosol]

125. D-lactate diffusion extracellular to periplasm (LAC_Dtex)
   D-lactate [extracellular space] <=> D-lactate [periplasm]

126. D-Lactate Transport via Proton Symport, periplasmatic (D_LACt2pp)
   H+ [periplasm] + D-lactate [periplasm] <=> H+ [cytosol] + D-lactate [cytosol]

127. Maltose diffusion extracellular to periplasm (MALTtex)
   Maltose [extracellular space] <=> Maltose [periplasm]

128. maltose transport via ABC system, periplasmatic (MALTabcpp), EC 3.6.3.19
   ATP [cytosol] + H2O [cytosol] + Maltose [periplasm] => ADP [cytosol] + H+ [cytosol] + Maltose [cytosol] + phosphate [cytosol]

129. (S)-malate(2-) diffusion extracellular to periplasm (MAL_Ltex)
   L-malate [extracellular space] <=> L-malate [periplasm]

130. L-malate reversible transport via proton symport, periplasmatic (MALt2rpp)
   H+ [periplasm] + L-malate [periplasm] <=> H+ [cytosol] + L-malate [cytosol]

131. L-methionyl-L-alanine diffusion extracellular to periplasm (METALAtex)
   L-methionyl-L-alanine [extracellular space] <=> L-methionyl-L-alanine [periplasm]

132. L-methionyl-L-alanine transport via ABC system, periplasmatic (METALAabcpp)
   ATP [cytosol] + H2O [cytosol] + L-methionyl-L-alanine [periplasm] => ADP [cytosol] + H+ [cytosol] + L-methionyl-L-alanine [cytosol] + phosphate [cytosol]

133. L-methionine-R-sulfoxide diffusion extracellular to periplasm (METSOX_R_Ltex)
   L-methionine-R-sulfoxide [extracellular space] <=> L-methionine-R-sulfoxide [periplasm]

134. L-methionine R-oxide transport via ABC system, periplasmatic (METSOX2abcpp)
   ATP [cytosol] + H2O [cytosol] + L-methionine-R-sulfoxide [periplasm] => ADP [cytosol] + H+ [cytosol] + L-methionine-R-sulfoxide [cytosol] + phosphate [cytosol]

135. L-Methionine Sulfoxide diffusion extracellular to periplasm (METSOX_S_Ltex)
   L-Methionine Sulfoxide [extracellular space] <=> L-Methionine Sulfoxide [periplasm]

136. L-methionine S-oxide transport via ABC system, periplasmatic (METSOX1abcpp)
   ATP [cytosol] + H2O [cytosol] + L-Methionine Sulfoxide [periplasm] => ADP [cytosol] + H+ [cytosol] + L-Methionine Sulfoxide [cytosol] + phosphate [cytosol]

137. D-Methionine diffusion extracellular to periplasm (MET_Dtex)
   D-Methionine [extracellular space] <=> D-Methionine [periplasm]

138. D-methionine transport via ABC system, periplasmatic (METDabcpp)
   ATP [cytosol] + H2O [cytosol] + D-Methionine [periplasm] => ADP [cytosol] + H+ [cytosol] + D-Methionine [cytosol] + phosphate [cytosol]

139. L-methionine diffusion extracellular to periplasm (MET_Ltex)
   L-methionine [extracellular space] <=> L-methionine [periplasm]

140. L-methionine transport via ABC system, periplasmatic (METabcpp)
   ATP [cytosol] + H2O [cytosol] + L-methionine [periplasm] => ADP [cytosol] + H+ [cytosol] + L-methionine [cytosol] + phosphate [cytosol]

141. magnesium diffusion extracellular to periplasm (MG2tex)
   magnesium [extracellular space] <=> magnesium [periplasm]

142. magnesium transport via ABC system, periplasmatic (MG2abcpp)
   ATP [cytosol] + H2O [cytosol] + magnesium [periplasm] => ADP [cytosol] + H+ [cytosol] + magnesium [cytosol] + phosphate [cytosol]

143. magnesium transport in/out via permease (no H+), periplasmatic (MGt5pp)
   magnesium [cytosol] <=> magnesium [periplasm]

144. Mn2+ diffusion extracellular to periplasm (MN2tex)
   Mn2+ [extracellular space] <=> Mn2+ [periplasm]

145. manganese transport in via proton symport, periplasmatic (MNt2pp)
   H+ [periplasm] + Mn2+ [periplasm] => H+ [cytosol] + Mn2+ [cytosol]

146. Menaquinone 7 diffusion extracellular to periplasm (MQN7tex)
   Menaquinone 7 [extracellular space] <=> Menaquinone 7 [periplasm]

147. Menaquinone secretion (menaquinone 7), periplasmatic (MK7tepp)
   Menaquinone 7 [periplasm] => Menaquinone 7 [cytosol]

148. Sodium diffusion extracellular to periplasm (NA1tex)
   Sodium [extracellular space] <=> Sodium [periplasm]

149. Sodium Proton Antiporter (H:Na Is 1:1), periplasmatic (NAt3_1pp)
   H+ [periplasm] + Sodium [cytosol] <=> H+ [cytosol] + Sodium [periplasm]

150. Transport of Ammonium ion, periplasmatic (NH4tbpp)
   Ammonium [periplasm] <=> Ammonium [cytosol]

151. Ammonium diffusion extracellular to periplasm (NH4tex)
   Ammonium [extracellular space] <=> Ammonium [periplasm]

152. Nitrate diffusion extracellular to periplasm (NO3tex)
   Nitrate [extracellular space] <=> Nitrate [periplasm]

153. nitrate transport via ABC system, periplasmatic (NO3abcpp), EC 3.6.3.26
   ATP [cytosol] + H2O [cytosol] + Nitrate [periplasm] => ADP [cytosol] + H+ [cytosol] + Nitrate [cytosol] + phosphate [cytosol]

154. O2 transport in via diffusion, periplasmatic (O2t5ipp)
   O2 [periplasm] => O2 [cytosol]

155. O2 diffusion extracellular to periplasm (O2tex)
   O2 [extracellular space] <=> O2 [periplasm]

156. octadecanoate (n-C18:0) diffusion extracellular to periplasm (OCDCAtex)
   octadecanoate (n-C18:0) [extracellular space] <=> octadecanoate (n-C18:0) [periplasm]

157. Octadecanoate transport via proton symport, periplasmatic (OCDCAt2pp)
   H+ [periplasm] + octadecanoate (n-C18:0) [periplasm] => H+ [cytosol] + octadecanoate (n-C18:0) [cytosol]

158. Oxalate secretion by diffusion, periplasmatic (OXAtepp)
   oxalate(2-) [cytosol] => oxalate(2-) [periplasm]

159. oxalate(2-) diffusion extracellular to periplasm (OXAtex)
   oxalate(2-) [extracellular space] <=> oxalate(2-) [periplasm]

160. Lead diffusion extracellular to periplasm (PBtex)
   Lead [extracellular space] <=> Lead [periplasm]

161. Lead (Pb+2) ABC transporter, periplasmatic (PBtpp)
   ATP [cytosol] + H2O [cytosol] + Lead [cytosol] => ADP [cytosol] + H+ [cytosol] + Lead [periplasm] + phosphate [cytosol]

162. Protoheme diffusion extracellular to periplasm (PHEMEtex)
   Protoheme [extracellular space] <=> Protoheme [periplasm]

163. Heme transport via ABC system, periplasmatic (HEMEtipp)
   ATP [cytosol] + H2O [cytosol] + Protoheme [periplasm] => ADP [cytosol] + H+ [cytosol] + Protoheme [cytosol] + phosphate [cytosol]

164. L-phenylalanine diffusion extracellular to periplasm (PHE_Ltex)
   L-phenylalanine [extracellular space] <=> L-phenylalanine [periplasm]

165. L-phenylalanine reversible transport via proton symport, periplasmatic (PHEt2rpp)
   H+ [periplasm] + L-phenylalanine [periplasm] <=> H+ [cytosol] + L-phenylalanine [cytosol]

166. phosphate transport via ABC system, periplasmatic (PIabcpp)
   ATP [cytosol] + H2O [cytosol] + phosphate [periplasm] => ADP [cytosol] + H+ [cytosol] + 2 phosphate [cytosol]

167. hydrogenphosphate diffusion extracellular to periplasm (PItex)
   phosphate [extracellular space] <=> phosphate [periplasm]

168. Phenylpropanoate diffusion extracellular to periplasm (PPPNtex)
   Phenylpropanoate [extracellular space] <=> Phenylpropanoate [periplasm]

169. 3-phenylpropionate transport via proton symport, reversible, periplasmatic (PPPNt2rpp)
   H+ [periplasm] + Phenylpropanoate [periplasm] <=> H+ [cytosol] + Phenylpropanoate [cytosol]

170. L-proline diffusion extracellular to periplasm (PRO_Ltex)
   L-proline [extracellular space] <=> L-proline [periplasm]

171. Transport of Proline via Pat4, periplasmatic (PROPAT4tepp)
   L-proline [periplasm] <=> L-proline [cytosol]

172. L proline transport in via proton symport, periplasmatic (PROt2pp)
   H+ [periplasm] + L-proline [periplasm] => H+ [cytosol] + L-proline [cytosol]

173. Putrescine diffusion extracellular to periplasm (PTRCtex)
   Putrescine [extracellular space] <=> Putrescine [periplasm]

174. putrescine excretion (cytosol to extracellular), periplasmatic (PTRCtex2pp)
   Putrescine [cytosol] => Putrescine [periplasm]

175. pyruvate diffusion extracellular to periplasm (PYRtex)
   Pyruvate [extracellular space] <=> Pyruvate [periplasm]

176. Transport of Pyruvate Reversible via Proton Symport, periplasmatic (PYRt2rpp)
   H+ [periplasm] + Pyruvate [periplasm] <=> H+ [cytosol] + Pyruvate [cytosol]

177. L-serine diffusion extracellular to periplasm (SER_Ltex)
   L-serine [extracellular space] <=> L-serine [periplasm]

178. L-serine reversible transport via proton symport, periplasmatic (SERt2rpp)
   H+ [periplasm] + L-serine [periplasm] <=> H+ [cytosol] + L-serine [cytosol]

179. sulfate diffusion extracellular to periplasm (SO4tex)
   sulfate [extracellular space] <=> sulfate [periplasm]

180. sulfate transport in via proton symport, periplasmatic (SO4t2pp)
   H+ [periplasm] + sulfate [periplasm] <=> H+ [cytosol] + sulfate [cytosol]

181. Spermidine diffusion extracellular to periplasm (SPMDtex)
   Spermidine [extracellular space] <=> Spermidine [periplasm]

182. spermidine transport via ABC system, periplasmatic (SPMDabcpp), EC 3.6.3.31
   ATP [cytosol] + H2O [cytosol] + Spermidine [periplasm] => ADP [cytosol] + H+ [cytosol] + phosphate [cytosol] + Spermidine [cytosol]

183. Succinate diffusion extracellular to periplasm (SUCCtex)
   Succinate [extracellular space] <=> Succinate [periplasm]

184. succinate transport via proton symport, periplasmatic (SUCCt2rpp)
   H+ [periplasm] + Succinate [periplasm] <=> H+ [cytosol] + Succinate [cytosol]

185. Sucrose diffusion extracellular to periplasm (SUCRtex)
   Sucrose [extracellular space] <=> Sucrose [periplasm]

186. sucrose transport in via proton symport, periplasmatic (SUCRt2pp)
   H+ [periplasm] + Sucrose [periplasm] => H+ [cytosol] + Sucrose [cytosol]

187. Taurine diffusion extracellular to periplasm (TAURtex)
   Taurine [extracellular space] <=> Taurine [periplasm]

188. taurine transport via ABC system, periplasmatic (TAURabcpp), EC 3.6.3.36
   ATP [cytosol] + H2O [cytosol] + Taurine [periplasm] => ADP [cytosol] + H+ [cytosol] + phosphate [cytosol] + Taurine [cytosol]

189. Thymidine diffusion extracellular to periplasm (THYMDtex)
   Thymidine [extracellular space] <=> Thymidine [periplasm]

190. Thymidine Transport in via Proton Symport Reversible, periplasmatic (THMDt2rpp)
   H+ [periplasm] + Thymidine [periplasm] <=> H+ [cytosol] + Thymidine [cytosol]

191. tetradecanoate (n-C14:0) diffusion extracellular to periplasm (TTDCAtex)
   tetradecanoate (n-C14:0) [extracellular space] <=> tetradecanoate (n-C14:0) [periplasm]

192. Tetradecanoate transport via proton symport, periplasmatic (TTDCAt2pp)
   H+ [periplasm] + tetradecanoate (n-C14:0) [periplasm] => H+ [cytosol] + tetradecanoate (n-C14:0) [cytosol]

193. L-tyrosine diffusion extracellular to periplasm (TYR_Ltex)
   L-tyrosine [extracellular space] <=> L-tyrosine [periplasm]

194. L-tyrosine reversible transport via proton symport, periplasmatic (TYRt2rpp)
   H+ [periplasm] + L-tyrosine [periplasm] <=> H+ [cytosol] + L-tyrosine [cytosol]

195. Uridine diffusion extracellular to periplasm (URItex)
   Uridine [extracellular space] <=> Uridine [periplasm]

196. Uridine Transport in via Proton Symport Reversible, periplasmatic (URIt2rpp)
   H+ [periplasm] + Uridine [periplasm] <=> H+ [cytosol] + Uridine [cytosol]

197. aldehydo-D-xylose diffusion extracellular to periplasm (XYL_Dtex)
   aldehydo-D-xylose [extracellular space] <=> aldehydo-D-xylose [periplasm]

198. D-xylose transport via ABC system, periplasmatic (XYLabcpp)
   ATP [cytosol] + H2O [cytosol] + aldehydo-D-xylose [periplasm] => ADP [cytosol] + H+ [cytosol] + phosphate [cytosol] + aldehydo-D-xylose [cytosol]

199. D-Xylose Reversible Transport, periplasmatic (XYLtpp)
   aldehydo-D-xylose [periplasm] <=> aldehydo-D-xylose [cytosol]